Organism: Aspergillus campestris IBT 28561. Proteins placed by automatic annotation (unreviewed entries).

Other members. Genes: P168DRAFT_345028 (A0A2I1D1S1), P168DRAFT_238027 (A0A2I1D1U9), P168DRAFT_294483 (A0A2I1DF20)

Pathway: 7,8-dihydroneopterin triphosphate biosynthesis (cofactor biosynthesis) in Aspergillus campestris IBT 28561.
